# RNA biosynthesis > RNA polymerase I-dependent transcription > basal transcription factor (TFIa/RRN3)

Organism: Helianthus annuus
Source: MapMan bin assignment (PLAZA 5.0)

Genes assigned to this bin (2):
- HanXRQChr09g0270331
- HanXRQChr16g0510861

Identifier: 15.2.1
Parent bin: RNA biosynthesis > RNA polymerase I-dependent transcription
